Organism: Gallibacterium genomosp. 3. Proteins placed by automatic annotation (unreviewed entries).

Member: enoyl-[acyl-carrier-protein] reductase (NADH) (EC 1.3.1.9). Genes: QV01_02440 (A0A1A7NUH0)
  a 2,3-saturated acyl-[ACP] + NAD(+) = a (2E)-enoyl-[ACP] + NADH + H(+) [RHEA:10240]
Member: beta-ketoacyl-[acyl-carrier-protein] synthase III (EC 2.3.1.180). Genes: fabH (QV01_01865, A0A1A7NVE8)
  malonyl-[ACP] + acetyl-CoA + H(+) = 3-oxobutanoyl-[ACP] + CO2 + CoA [RHEA:12080]
Member: 3-hydroxyacyl-[acyl-carrier-protein] dehydratase (EC 4.2.1.59); trans-2-decenoyl-[acyl-carrier-protein] isomerase (EC 5.3.3.14). Genes: fabA (QV01_00785, A0A1A7NWE1)
  a (3R)-hydroxyacyl-[ACP] = a (2E)-enoyl-[ACP] + H2O [RHEA:13097]
  (3R)-hydroxydecanoyl-[ACP] = (2E)-decenoyl-[ACP] + H2O [RHEA:41860]
  (2E)-decenoyl-[ACP] = (3Z)-decenoyl-[ACP] [RHEA:23568]
Member: 3-oxoacyl-[acyl-carrier-protein] reductase (EC 1.1.1.100). Genes: fabG (QV01_01855, A0A1A7PQ21)
  a (3R)-hydroxyacyl-[ACP] + NADP(+) = a 3-oxoacyl-[ACP] + NADPH + H(+) [RHEA:17397]
Member: beta-ketoacyl-[acyl-carrier-protein] synthase I (EC 2.3.1.41). Genes: QV01_07630 (A0A1A7NQT1)
  a fatty acyl-[ACP] + malonyl-[ACP] + H(+) = a 3-oxoacyl-[ACP] + holo-[ACP] + CO2 [RHEA:22836]
  (3Z)-decenoyl-[ACP] + malonyl-[ACP] + H(+) = 3-oxo-(5Z)-dodecenoyl-[ACP] + holo-[ACP] + CO2 [RHEA:54940]
Other members. Genes: acpP (QV01_01850, A0A1A7NVQ9), QV01_05990 (A0A1A7QEB4)

Pathway: fatty acid biosynthesis (lipid metabolism) in Gallibacterium genomosp. 3.
